Pathway: Pyruvate metabolism - Candidatus Kaiserbacteria bacterium NC_groundwater_79_Ag_B-0.1um_58_26
KEGG pathway kbn00620
Organism: Candidatus Kaiserbacteria bacterium NC_groundwater_79_Ag_B-0.1um_58_26 (Prokaryotes > Bacteria > Bacteria incertae sedis > Bacteria candidate phyla)
Genes are placed on KEGG's reference pathway by orthology. The organism may not use every step.
Class: Metabolism > Carbohydrate metabolism

## Reactions
* Phosphoenolpyruvate => Oxaloacetate. Orthophosphate + Oxaloacetate <=> H2O + Phosphoenolpyruvate + CO2 (R00345, EC 4.1.1.31). Catalysed by phosphoenolpyruvate carboxylase: ppcA (HYS26_00205).
* Pyruvate <=> Phosphoenolpyruvate. ATP + Pyruvate + H2O <=> AMP + Phosphoenolpyruvate + Orthophosphate (R00199, EC 2.7.9.2). Catalysed by pyruvate, water dikinase: ppsA (HYS26_02560).
* Acetyl phosphate => Acetate. Acetyl phosphate + H2O <=> Acetate + Orthophosphate (R00317, EC 3.6.1.7). Catalysed by acylphosphatase: HYS26_00290.
* (S)-Malate <=> Pyruvate. (S)-Malate + NAD+ <=> Pyruvate + CO2 + NADH + H+ (R00214, EC 1.1.1.38). Catalysed by malate dehydrogenase (oxaloacetate-decarboxylating): HYS26_01425.
